Organism: Helicobacter canadensis MIT 98-5491. Proteins placed by automatic annotation (unreviewed entries).

Sub-pathway: lipid IV(A) from (3R)-3-hydroxytetradecanoyl-[acyl-carrier-protein] and UDP-N-acetyl-alpha-D-glucosamine
Step 1 of 6: acyl-[acyl-carrier-protein]--UDP-N-acetylglucosamine O-acyltransferase (EC 2.3.1.129). Genes: lpxA (HCAN_0243, C5ZVQ9)
  a (3R)-hydroxyacyl-[ACP] + UDP-N-acetyl-alpha-D-glucosamine = a UDP-3-O-[(3R)-3-hydroxyacyl]-N-acetyl-alpha-D-glucosamine + holo-[ACP] [RHEA:67812]
Step 2 of 6: UDP-3-O-acyl-N-acetylglucosamine deacetylase (EC 3.5.1.108). Genes: lpxC (HCAN_0229, C5ZW30)
  a UDP-3-O-[(3R)-3-hydroxyacyl]-N-acetyl-alpha-D-glucosamine + H2O = a UDP-3-O-[(3R)-3-hydroxyacyl]-alpha-D-glucosamine + acetate [RHEA:67816]
Step 6 of 6: tetraacyldisaccharide 4'-kinase (EC 2.7.1.130). Genes: lpxK (HCAN_0258, C5ZVS3)
  a lipid A disaccharide + ATP = a lipid IVA + ADP + H(+) [RHEA:67840]

Pathway: lipid IV(A) biosynthesis (glycolipid biosynthesis) in Helicobacter canadensis MIT 98-5491.
